Polypeptide chain elongation in Anaerostipes caccae L1-92

Class: Protein biosynthesis. Proteins placed by automatic annotation (unreviewed entries).

Other members. Genes: efp (ANACAC_01727, B0MDT4)
